Organism: Sinorhizobium fredii NGR234. Proteins placed by automatic annotation (unreviewed entries).

Sub-pathway: L-leucine from 3-methyl-2-oxobutanoate
Step 1 of 4: 2-isopropylmalate synthase (EC 2.3.3.13). Genes: leuA (NGR_c23460, C3MFP8)
  3-methyl-2-oxobutanoate + acetyl-CoA + H2O = (2S)-2-isopropylmalate + CoA + H(+) [RHEA:21524]
Step 3 of 4: 3-isopropylmalate dehydrogenase (EC 1.1.1.85). Genes: leuB (NGR_c33180, C3MAQ5), NGR_c06160 (C3MI61)
  (2R,3S)-3-isopropylmalate + NAD(+) = 4-methyl-2-oxopentanoate + CO2 + NADH [RHEA:32271]
Step 4 of 4: branched-chain-amino-acid transaminase (EC 2.6.1.42). Genes: ilvE (NGR_c35490, C3MC47)
  L-leucine + 2-oxoglutarate = 4-methyl-2-oxopentanoate + L-glutamate [RHEA:18321]
  L-valine + 2-oxoglutarate = 3-methyl-2-oxobutanoate + L-glutamate [RHEA:24813]
  L-isoleucine + 2-oxoglutarate = (S)-3-methyl-2-oxopentanoate + L-glutamate [RHEA:24801]

Pathway: L-leucine biosynthesis (amino-acid biosynthesis) in Sinorhizobium fredii NGR234.
